DTDP-L-rhamnose biosynthesis in Aquimarina algicola

Class: Carbohydrate biosynthesis. Proteins placed by automatic annotation (unreviewed entries).

Member: dTDP-4-dehydrorhamnose 3,5-epimerase (EC 5.1.3.13). Genes: rfbC (FHK87_09865, A0A504JN80)
  dTDP-4-dehydro-6-deoxy-alpha-D-glucose = dTDP-4-dehydro-beta-L-rhamnose [RHEA:16969]
Member: dTDP-4-dehydrorhamnose reductase (EC 1.1.1.133). Genes: FHK87_01925 (A0A504JJN2), rfbD (FHK87_09870, A0A504JMF6)
  dTDP-beta-L-rhamnose + NADP(+) = dTDP-4-dehydro-beta-L-rhamnose + NADPH + H(+) [RHEA:21796]
